Organism: Triticum turgidum
Source: MapMan bin assignment (PLAZA 5.0)

Genes assigned to this bin (3):
- TRITD1Av1G128790
- TRITD1Bv1G124290
- TRITD5Av1G165860

MapMan bin: Protein homeostasis > ubiquitin-proteasome system > 26S proteasome > 19S regulatory particle > non-ATPase components > regulatory component RPN9
Identifier: 19.2.5.2.2.8
Parent bin: Protein homeostasis > ubiquitin-proteasome system > 26S proteasome > 19S regulatory particle > non-ATPase components
